Nitrate reduction (assimilation) in Gemmobacter aquatilis

Class: Nitrogen metabolism. Proteins placed by automatic annotation (unreviewed entries).

Other members. Genes: SAMN04488103_102457 (A0A1H8CBF1)
